Organism: Phaeobacter italicus. Proteins placed by automatic annotation (unreviewed entries).

Sub-pathway: malonyl-CoA from acetyl-CoA
Step 1 of 1: biotin carboxylase (EC 6.3.4.14). Genes: accC (NIT7321_01923, A0A0H5D203)
  N(6)-biotinyl-L-lysyl-[protein] + hydrogencarbonate + ATP = N(6)-carboxybiotinyl-L-lysyl-[protein] + ADP + phosphate + H(+) [RHEA:13501]
Step 1 of 1: acetyl-CoA carboxytransferase (EC 2.1.3.15). Genes: accA (NIT7321_03746, A0A0H5D766), accD (NIT7321_03087, A0A0H5DJ02)
  N(6)-carboxybiotinyl-L-lysyl-[protein] + acetyl-CoA = N(6)-biotinyl-L-lysyl-[protein] + malonyl-CoA [RHEA:54728]

Pathway: malonyl-CoA biosynthesis (lipid metabolism) in Phaeobacter italicus.
